EMBL GEMs Streptococcus ovis DSM 16829: Tyrosine metabolism
Organism: Streptococcus ovis DSM 16829
5 reactions and 1 gene.
The model file names no subsystems; reactions are grouped by the subsystem or pathway that their identifiers have in BiGG, VMH, KEGG or MetaCyc, so a group may be only a fragment of its pathway.

1. 4 Hydroxyphenylpyruvateoxygen oxidoreductase (34HPPOR), EC 1.13.11.27
   3-(4-Hydroxyphenyl)pyruvate + O2 -> CO2 + Homogentisate  (cytosol)

2. Homogentisateoxygen 1 2 oxidoreductase  decyclizing (HGNTOR), EC 1.13.11.5
   O2 + Homogentisate -> H+ + 4 Maleylacetoacetate  (cytosol)

3. Maleylacetoacetate isomerase (MACACI), EC 5.2.1.2
   4 Maleylacetoacetate -> 4 Fumarylacetoacetate  (cytosol)
   Genes: WP_018379086.1

4. Fumarylacetoacetase (FUMAC), EC 3.7.1.2
   H2O + 4 Fumarylacetoacetate -> Acetoacetate + Fumarate + H+  (cytosol)

5. 5 carboxy 2 oxohept 3 enedioate decarboxylation (5C2O3EDDC)
   H+ + 5-Carboxy-2-oxohept-3-enedioate -> CO2 + 2-Hydroxyhepta-2-4-dienedioate  (cytosol)